Pyruvate metabolism in Corynebacterium auriscanis CIP 106629
Subsystem of EMBL GEMs Corynebacterium auriscanis CIP 106629, a genome-scale metabolic model of Corynebacterium auriscanis CIP 106629. It holds 4 reactions and 2 genes.
The model file names no subsystems; reactions are grouped by the subsystem or pathway that their identifiers have in BiGG, VMH, KEGG or MetaCyc, so a group may be only a fragment of its pathway.

- Acetate + ATP ⇌ Acetyl phosphate + ADP in the cytosol. Acetate kinase (EC 2.7.2.15), no gene assigned.
- Acetyl-CoA + Phosphate ⇌ Acetyl phosphate + CoA in the cytosol. Phosphotransacetylase (EC 2.3.1.8), encoded by WP_084588183.1.
- Acetol + H+ + NADPH → (S)-Propane-1,2-diol + NADP+ in the cytosol. Aldose reductase (acetol), no gene assigned.
- Acetate + Succinyl-CoA ⇌ Acetyl-CoA + Succinate in the cytosol. Succinyl-CoA:acetate CoA transferase (EC 2.8.3.18), encoded by scpC [WP_035114405_1].

Genes: WP_084588183.1, scpC